One subsystem of EMBL GEMs Ruminococcaceae bacterium KHP2, a genome-scale metabolic model of Ruminococcaceae bacterium KHP2: 12 reactions and 10 genes.
The model file names no subsystems; reactions are grouped by the subsystem or pathway that their identifiers have in BiGG, VMH, KEGG or MetaCyc, so a group may be only a fragment of its pathway.

- L-Aspartate + ATP <-> 4-Phospho-L-aspartate + ADP in the cytosol. Aspartate kinase (EC 2.7.2.4), encoded by WP_028512710.1.
- L-Allo-threonine + Nicotinamide adenine dinucleotide phosphate <-> L-2-Amino-3-oxobutanoate + H+ + Nicotinamide adenine dinucleotide phosphate - reduced in the cytosol. L-allo-threonine dehydrogenase (EC 1.1.1.381), encoded by WP_084329076.1 or WP_084329397.1.
- L-Homoserine + Nicotinamide adenine dinucleotide phosphate <-> L-Aspartate 4-semialdehyde + H+ + Nicotinamide adenine dinucleotide phosphate - reduced in the cytosol. Homoserine dehydrogenase (NADPH) (EC 1.1.1.3), encoded by WP_084328730.1.
- L-Aspartate 4-semialdehyde + Pyruvate -> 2,3-Dihydrodipicolinate + H+ + 2 H2O in the cytosol. Dihydrodipicolinate synthase, encoded by WP_084328681.1.
- 2,3-Dihydrodipicolinate + H+ + Nicotinamide adenine dinucleotide phosphate - reduced -> Nicotinamide adenine dinucleotide phosphate + 2,3,4,5-Tetrahydrodipicolinate in the cytosol. Dihydrodipicolinate reductase (NADPH) (EC 1.3.1.26), encoded by WP_084328682.1.
- H2O + Succinyl-CoA + 2,3,4,5-Tetrahydrodipicolinate -> Coenzyme A + N-Succinyl-2-L-amino-6-oxoheptanedioate in the cytosol. Tetrahydrodipicolinate succinylase (EC 2.3.1.117), no gene assigned.
- 2-Oxoglutarate + N-Succinyl-LL-2,6-diaminoheptanedioate <-> L-Glutamate + N-Succinyl-2-L-amino-6-oxoheptanedioate in the cytosol. Succinyldiaminopimelate transaminase (EC 2.6.1.17), no gene assigned.
- H2O + N-Succinyl-LL-2,6-diaminoheptanedioate -> LL-2,6-Diaminoheptanedioate + Succinate in the cytosol. Succinyl-diaminopimelate desuccinylase (EC 3.5.1.18), encoded by WP_084328664.1.
- LL-2,6-Diaminoheptanedioate <-> Meso-2,6-Diaminoheptanedioate in the cytosol. Diaminopimelate epimerase (EC 5.1.1.7), no gene assigned.
- Meso-2,6-Diaminoheptanedioate + H+ -> CO2 + L-Lysine in the cytosol. Diaminopimelate decarboxylase (EC 4.1.1.20), encoded by WP_028512473.1.
- H+ + L-Lysine -> 1,5-Diaminopentane + CO2 in the cytosol. Lysine decarboxylase (EC 4.1.1.18), encoded by WP_084328603.1.
- H2O + O-Phospho-L-homoserine -> Phosphate + L-Threonine in the cytosol. Threonine synthase (EC 4.2.3.1), encoded by WP_028513481.1.

Subsystem: Threonine and Lysine Metabolism